L-leucine biosynthesis in Paremcibacter congregatus

Class: Amino-acid biosynthesis. Proteins placed by automatic annotation (unreviewed entries).

Sub-pathway: L-leucine from 3-methyl-2-oxobutanoate
Step 1 of 4: 2-isopropylmalate synthase (EC 2.3.3.13). Genes: leuA (CRD36_03000, A0A2G4YTM0)
  3-methyl-2-oxobutanoate + acetyl-CoA + H2O = (2S)-2-isopropylmalate + CoA + H(+) [RHEA:21524]
Step 2 of 4: 3-isopropylmalate dehydratase (EC 4.2.1.33). Genes: leuC (CRD36_13030, A0A2G4YP82), leuD (CRD36_13025, A0A2G4YP90)
  (2R,3S)-3-isopropylmalate = (2S)-2-isopropylmalate [RHEA:32287]
Step 3 of 4: 3-isopropylmalate dehydrogenase (EC 1.1.1.85). Genes: leuB (CRD36_13020, A0A2G4YRN0)
  (2R,3S)-3-isopropylmalate + NAD(+) = 4-methyl-2-oxopentanoate + CO2 + NADH [RHEA:32271]
Step 4 of 4: branched-chain-amino-acid transaminase (EC 2.6.1.42). Genes: CRD36_10700 (A0A2G4YTI1)
  L-isoleucine + 2-oxoglutarate = (S)-3-methyl-2-oxopentanoate + L-glutamate [RHEA:24801]
  L-leucine + 2-oxoglutarate = 4-methyl-2-oxopentanoate + L-glutamate [RHEA:18321]
  L-valine + 2-oxoglutarate = 3-methyl-2-oxobutanoate + L-glutamate [RHEA:24813]
Step 4 of 4: branched-chain-amino-acid transaminase (EC 2.6.1.42). Genes: ilvE (CRD36_06210, A0A2G4YVB7), CRD36_00315 (A0A2G4YWM2), CRD36_00175 (A0A2G4YWN5)
  L-isoleucine + 2-oxoglutarate = (S)-3-methyl-2-oxopentanoate + L-glutamate [RHEA:24801]
  L-valine + 2-oxoglutarate = 3-methyl-2-oxobutanoate + L-glutamate [RHEA:24813]
  L-leucine + 2-oxoglutarate = 4-methyl-2-oxopentanoate + L-glutamate [RHEA:18321]
